Protein sumoylation in Nicotiana attenuata

Class: Protein modification. Proteins placed by automatic annotation (unreviewed entries).

Other members. Genes: MMS21 (A4A49_13207, A0A1J6INE0), SAE2 (A4A49_37507, A0A1J6IQL3), SIZ1_0 (A4A49_32004, A0A1J6JWI8)
